MapMan bin: Phytohormone action > ethylene > biosynthesis > 1-aminocyclopropane-1-carboxylate (ACC) oxidase
Species: Oryza alta
Database: MapMan bin assignment (PLAZA 5.0)
Identifier: 11.5.1.2
Parent bin: Phytohormone action > ethylene > biosynthesis

Genes assigned to this bin (14):
GWHGAZTO072632, GWHGAZTO051689, GWHGAZTO081787, GWHGAZTO003515, GWHGAZTO051688, GWHGAZTO032758, GWHGAZTO021021, GWHGAZTO039391, GWHGAZTO010780, GWHGAZTO098101, GWHGAZTO088106, GWHGAZTO081788, GWHGAZTO032757, GWHGAZTO055871
